Organism: Mycolicibacterium smegmatis MC2 155. Proteins placed by automatic annotation (unreviewed entries).

Member: assimilatory sulfite reductase (ferredoxin) (EC 1.8.7.1). Genes: nirB (MSMEG_0427, A0QPK2)
  hydrogen sulfide + 6 oxidized [2Fe-2S]-[ferredoxin] + 3 H2O = sulfite + 6 reduced [2Fe-2S]-[ferredoxin] + 7 H(+) [RHEA:23132]

Pathway: nitrate reduction (assimilation) (nitrogen metabolism) in Mycolicibacterium smegmatis MC2 155.
